External stimuli response > virus > virus infection
Miscanthus sinensis, MapMan bin assignment (PLAZA 5.0)

Identifier: 26.11.3
Parent bin: External stimuli response > virus
Child terms with annotated genes: External stimuli response > virus > virus infection > susceptibility factor (EXA1) (2); External stimuli response > virus > virus infection > resistance factor (BTR1) (2)

External stimuli response > virus > virus infection > susceptibility factor (EXA1) (2):
- Misin04G042300
- MisinT185000

External stimuli response > virus > virus infection > resistance factor (BTR1) (2):
- Misin07G547500
- Misin08G333900
